Polycyclic aromatic hydrocarbon degradation - Devosia rhizosphaerae
KEGG pathway dri00624
Organism: Devosia rhizosphaerae (Prokaryotes > Bacteria > Alphaproteobacteria > Devosia)
Derived from the reference map by orthology, which does not show that the pathway is active here.
Only part of this genome's gene assignments is listed here.
Class: Metabolism > Xenobiotics biodegradation and metabolism

[Reactions]
3,4-Dihydroxybenzoate => 3-Carboxy-cis,cis-muconate. 3,4-Dihydroxybenzoate + Oxygen <=> 3-Carboxy-cis,cis-muconate (R01631, EC 1.13.11.3). Catalysed by protocatechuate 3,4-dioxygenase, alpha subunit: pcaG (QOV41_19060); protocatechuate 3,4-dioxygenase, beta subunit: pcaH (QOV41_19065).
